Purine catabolism in Bacteroides uniformis ERR1022271
Subsystem of AGORA2 Bacteroides uniformis ERR1022271, a genome-scale metabolic model of Bacteroides uniformis ERR1022271, version 2.01. It holds 8 reactions and 7 genes.

1. 5aizc decarboxylase, EC 4.1.1.21
   5-amino-1-(5-phospho-D-ribosyl)imidazole-4-carboxylate + H+ → 5-amino-1-(5-phospho-D-ribosyl)imidazole + CO2  (cytosol)
   Genes: (ERR1022271.contigs.RAST.CDS.1131 and unknown gene) or ERR1022271.contigs.RAST.CDS.1131

2. 5-Nucleotidase (IMP), EC 3.1.3.5, 3.1.3.99
   H2O + IMP → Inosine + phosphate  (cytosol)
   Genes: ERR1022271.contigs.RAST.CDS.2126 or ERR1022271.contigs.RAST.CDS.2127 or ERR1022271.contigs.RAST.CDS.1168

3. Purine-Nucleoside Phosphorylase (Inosine), EC 2.4.2.1, 2.4.2.15
   Inosine + phosphate ⇌ Hypoxanthine + alpha-D-Ribose 1-phosphate  (cytosol)
   Genes: ERR1022271.contigs.RAST.CDS.163 or ERR1022271.contigs.RAST.CDS.333

4. Purine-Nucleoside Phosphorylase (Deoxyinosine), EC 2.4.2.1, 2.4.2.4
   Deoxyinosine + phosphate ⇌ 2-Deoxy-D-ribose 1-phosphate + Hypoxanthine  (cytosol)
   Genes: ERR1022271.contigs.RAST.CDS.163 or ERR1022271.contigs.RAST.CDS.333

5. Purine-Nucleoside Phosphorylase (Deoxyadenosine), EC 2.4.2.1
   2-deoxyadenosine + phosphate ⇌ 2-Deoxy-D-ribose 1-phosphate + Adenine  (cytosol)
   Genes: ERR1022271.contigs.RAST.CDS.333 or ERR1022271.contigs.RAST.CDS.163

6. Purine-Nucleoside Phosphorylase (Deoxyguanosine), EC 2.4.2.1, 2.4.2.4
   Deoxyguanosine + phosphate ⇌ 2-Deoxy-D-ribose 1-phosphate + Guanine  (cytosol)
   Genes: ERR1022271.contigs.RAST.CDS.333 or ERR1022271.contigs.RAST.CDS.163

7. Purine-Nucleoside Phosphorylase (Guanosine), EC 2.4.2.1, 2.4.2.15
   Guanosine + phosphate ⇌ Guanine + alpha-D-Ribose 1-phosphate  (cytosol)
   Genes: ERR1022271.contigs.RAST.CDS.333 or ERR1022271.contigs.RAST.CDS.163

8. Xanthine phosphoribosyltransferase, reversible, EC 2.4.2.22, 2.4.2.8
   Diphosphate + Xanthosine 5-phosphate ⇌ 5-Phospho-alpha-D-ribose 1-diphosphate + Xanthine  (cytosol)
   Genes: ERR1022271.contigs.RAST.CDS.1824